Pathway: Oxidative phosphorylation - Mangrovimonas cancribranchiae
KEGG pathway mcaa00190
Organism: Mangrovimonas cancribranchiae (Prokaryotes > Bacteria > Bacteroidota > Mangrovimonas)
Genes are placed on KEGG's reference pathway by orthology. The organism may not use every step.
Only part of this genome's gene assignments is listed here.
Class: Metabolism > Energy metabolism

Genes:
- R3L15_08085: CcoQ/FixQ family Cbb3-type cytochrome c oxidase assembly chaperone [K00407]
- R3L15_04640: cytochrome ubiquinol oxidase subunit I [K00425; EC 7.1.1.7]
- cydB (R3L15_04645): cytochrome bd ubiquinol oxidase subunit II [K00426; EC 7.1.1.7]
- ppk1 (R3L15_06900): polyphosphate kinase [K00937; EC 2.7.4.1]
- atpB (R3L15_13145): F-type H+-transporting ATPase subunit a [K02108]
- atpE (R3L15_13140): F-type H+-transporting ATPase subunit c [K02110]
- atpA (R3L15_13125): F-type H+/Na+-transporting ATPase subunit alpha [K02111; EC 7.1.2.2, 7.2.2.1]
- atpD (R3L15_00055): F-type H+/Na+-transporting ATPase subunit beta [K02112; EC 7.1.2.2, 7.2.2.1]
- atpD (R3L15_14250): F-type H+/Na+-transporting ATPase subunit beta [K02112; EC 7.1.2.2, 7.2.2.1]
- atpH (R3L15_13130): F-type H+-transporting ATPase subunit delta [K02113]
- atpG (R3L15_13120): F-type H+-transporting ATPase subunit gamma [K02115]
- cyoE (R3L15_11555): heme o synthase [K02257; EC 2.5.1.141]

Modules complete in this genome:
- Cytochrome c oxidase, cbb3-type (M00156)
- F-type ATPase, prokaryotes and chloroplasts (M00157)
